Organism: Liquorilactobacillus sucicola DSM 21376 = JCM 15457. Proteins placed by automatic annotation (unreviewed entries).

Member: D-alanine--[D-alanyl-carrier protein] ligase (EC 6.2.1.54). Genes: dltA (FD15_GL001258, A0A023CVS0)
  holo-[D-alanyl-carrier protein] + D-alanine + ATP = D-alanyl-[D-alanyl-carrier protein] + AMP + diphosphate [RHEA:55132]
Other members. Genes: FD15_GL001259 (A0A023CW01), FD15_GL001261 (A0A023CWM9), dltC (FD15_GL001260, A0A023CWU2)

Pathway: lipoteichoic acid biosynthesis (cell wall biogenesis) in Liquorilactobacillus sucicola DSM 21376 = JCM 15457.
